A KEGG organism pathway
Organism: Cedecea davisae (Prokaryotes > Bacteria > Enterobacteria > Cedecea)
The steps and any description are KEGG's general ones. This genome's genes are matched to them by orthology.
Only part of this genome's gene assignments is listed here.

Reaction sequence 1 (genes listed for only part of it)
1) GTP => Formamidopyrimidine nucleoside triphosphate. Reaction R00428.
2) Formamidopyrimidine nucleoside triphosphate => 2,5-Diaminopyrimidine nucleoside triphosphate. Reaction R05046.
3) 2,5-Diaminopyrimidine nucleoside triphosphate => 2,5-Diamino-6-(5'-triphosphoryl-3',4'-trihydroxy-2'-oxopentyl)-amino-4-oxopyrimidine. Reaction R05048.
4) 2,5-Diamino-6-(5'-triphosphoryl-3',4'-trihydroxy-2'-oxopentyl)-amino-4-oxopyrimidine => 7,8-Dihydroneopterin 3'-triphosphate. Reaction R04639.
5) 7,8-Dihydroneopterin 3'-triphosphate => Dihydroneopterin phosphate. Reaction R04638.
6) Dihydroneopterin phosphate => 7,8-Dihydroneopterin. Reaction R04621.
Alternative to steps 5-6: 7,8-Dihydroneopterin 3'-triphosphate => 7,8-Dihydroneopterin. 7,8-Dihydroneopterin 3'-triphosphate + 3 H2O <=> 7,8-Dihydroneopterin + 3 Orthophosphate (R04620, EC 3.1.3.1). Catalysed by alkaline phosphatase: phoA (ACG1VR_18145).
7) 7,8-Dihydroneopterin => 6-(Hydroxymethyl)-7,8-dihydropterin. 7,8-Dihydroneopterin <=> Glycolaldehyde + 6-(Hydroxymethyl)-7,8-dihydropterin (R03504, EC 4.1.2.25). Catalysed by 7,8-dihydroneopterin aldolase/epimerase/oxygenase: folB (ACG1VR_19990).
8) 6-(Hydroxymethyl)-7,8-dihydropterin => 6-Hydroxymethyl-7,8-dihydropterin diphosphate. ATP + 6-(Hydroxymethyl)-7,8-dihydropterin <=> AMP + 6-Hydroxymethyl-7,8-dihydropterin diphosphate (R03503, EC 2.7.6.3). Catalysed by 2-amino-4-hydroxy-6-hydroxymethyldihydropteridine diphosphokinase: folK (ACG1VR_19085).
9) From the product of step 7: 6-(Hydroxymethyl)-7,8-dihydropterin => Dihydropteroate. 6-(Hydroxymethyl)-7,8-dihydropterin + 4-Aminobenzoate <=> Dihydropteroate + H2O (R03066, EC 2.5.1.15). Catalysed by dihydropteroate synthase: folP (ACG1VR_02210).
10) From the product of step 8: 6-Hydroxymethyl-7,8-dihydropterin diphosphate => Dihydropteroate. 6-Hydroxymethyl-7,8-dihydropterin diphosphate + 4-Aminobenzoate <=> Diphosphate + Dihydropteroate (R03067, EC 2.5.1.15). Catalysed by dihydropteroate synthase: folP.
11) Dihydropteroate => Dihydrofolate. Reaction R02237.
12) Dihydrofolate <=> Tetrahydrofolate. Tetrahydrofolate + NAD+ <=> Dihydrofolate + NADH + H+ (R00936, EC 1.5.1.3). Catalysed by dihydrofolate reductase: folA (ACG1VR_19470). Alternatively: Tetrahydrofolate + NADP+ <=> Dihydrofolate + NADPH + H+ (R00939, EC 1.5.1.3). Catalysed by dihydrofolate reductase: folA.

Reaction sequence 2 (genes listed for only part of it)
1) GTP => (8S)-3',8-Cyclo-7,8-dihydroguanosine 5'-triphosphate. GTP + S-Adenosyl-L-methionine + Reduced acceptor <=> (8S)-3',8-Cyclo-7,8-dihydroguanosine 5'-triphosphate + 5'-Deoxyadenosine + L-Methionine + Acceptor (R09394, EC 4.1.99.22). Catalysed by GTP 3',8-cyclase: moaA (ACG1VR_16555).
2) (8S)-3',8-Cyclo-7,8-dihydroguanosine 5'-triphosphate => Precursor Z. (8S)-3',8-Cyclo-7,8-dihydroguanosine 5'-triphosphate + H2O <=> Precursor Z + Diphosphate (R11372, EC 4.6.1.17). Catalysed by cyclic pyranopterin monophosphate synthase: moaC (ACG1VR_16545).
3) Precursor Z => Molybdopterin. Precursor Z + 2 Thiocarboxy-[sulfur-carrier protein] <=> Molybdopterin + 2 Sulfur-carrier protein (R09395, EC 2.8.1.12). Catalysed by molybdopterin synthase catalytic subunit: moaE (ACG1VR_16535).
4) Molybdopterin => Adenylated molybdopterin. ATP + Molybdopterin <=> Diphosphate + Adenylated molybdopterin (R09726, EC 2.7.7.75). Catalysed by molybdopterin adenylyltransferase: moaB (ACG1VR_16550).
5) Adenylated molybdopterin => Molybdoenzyme molybdenum cofactor. Reaction R09735.

Further reactions
GTP => 2,5-Diamino-6-(5-phospho-D-ribosylamino)pyrimidin-4(3H)-one. GTP + 4 H2O <=> Formate + 2,5-Diamino-6-(5-phospho-D-ribosylamino)pyrimidin-4(3H)-one + 2 Orthophosphate (R00425, EC 3.5.4.25). Catalysed by GTP cyclohydrolase II: ribA (ACG1VR_10735).
7,8-Dihydroneopterin 3'-triphosphate => 6-Carboxy-5,6,7,8-tetrahydropterin. 7,8-Dihydroneopterin 3'-triphosphate + H2O <=> 6-Carboxy-5,6,7,8-tetrahydropterin + Acetaldehyde + Triphosphate (R09959, EC 4.1.2.50). Catalysed by 6-pyruvoyltetrahydropterin/6-carboxytetrahydropterin synthase: queD (ACG1VR_03945).
6-Carboxy-5,6,7,8-tetrahydropterin => 7-Carboxy-7-carbaguanine. 6-Carboxy-5,6,7,8-tetrahydropterin <=> 7-Carboxy-7-carbaguanine + Ammonia (R10002, EC 4.3.99.3). Catalysed by 7-carboxy-7-deazaguanine synthase: queE (ACG1VR_03940).
7-Carboxy-7-carbaguanine => 7-Cyano-7-carbaguanine. 2 ATP + Ammonia + 7-Carboxy-7-carbaguanine <=> 2 AMP + 2 Diphosphate + 7-Cyano-7-carbaguanine (R09978, EC 6.3.4.20). Catalysed by 7-cyano-7-deazaguanine synthase: queC (ACG1VR_17830).
7,8-Dihydroneopterin 3'-triphosphate => 6-Pyruvoyltetrahydropterin. 7,8-Dihydroneopterin 3'-triphosphate <=> 6-Pyruvoyltetrahydropterin + Triphosphate (R04286, EC 4.2.3.12). Catalysed by 6-pyruvoyltetrahydropterin/6-carboxytetrahydropterin synthase: queD.
7,8-Dihydroneopterin 3'-triphosphate <=> 7,8-Dihydromonapterin 3'-triphosphate (R11082, EC 5.1.99.7). Catalysed by D-erythro-7,8-dihydroneopterin triphosphate epimerase: folX (ACG1VR_06750).
7,8-Dihydroneopterin => 7,8-Dihydroxanthopterin. 7,8-Dihydroneopterin + Oxygen <=> 7,8-Dihydroxanthopterin + Formate + Glycolaldehyde (R11037, EC 1.13.11.81). Catalysed by 7,8-dihydroneopterin aldolase/epimerase/oxygenase: folB.
7,8-Dihydroneopterin <=> 7,8-Dihydromonapterin (R11073, EC 5.1.99.8). Catalysed by 7,8-dihydroneopterin aldolase/epimerase/oxygenase: folB.
Dihydrofolate <=> Folate. Dihydrofolate + NAD+ <=> Folate + NADH + H+ (R02235, EC 1.5.1.3). Catalysed by dihydrofolate reductase: folA.
Folate => Tetrahydrofolate. Tetrahydrofolate + 2 NAD+ <=> Folate + 2 NADH + 2 H+ (R00937, EC 1.5.1.3). Catalysed by dihydrofolate reductase: folA.
Folate => Tetrahydrofolate. Tetrahydrofolate + 2 NADP+ <=> Folate + 2 NADPH + 2 H+ (R00940, EC 1.5.1.3). Catalysed by dihydrofolate reductase: folA.
Dihydrofolate <=> Folate. Dihydrofolate + NADP+ <=> Folate + NADPH + H+ (R02236, EC 1.5.1.3). Catalysed by dihydrofolate reductase: folA.
7,8-Dihydrobiopterin => Tetrahydrobiopterin. Tetrahydrobiopterin + NADP+ <=> 7,8-Dihydrobiopterin + NADPH + H+ (R11765, EC 1.5.1.3). Catalysed by dihydrofolate reductase: folA.
Chorismate => 4-Amino-4-deoxychorismate. Chorismate + L-Glutamine <=> 4-Amino-4-deoxychorismate + L-Glutamate (R01716, EC 2.6.1.85). Catalysed by para-aminobenzoate synthetase component I: pabB (ACG1VR_09575).

This pathway is Folate biosynthesis - Cedecea davisae.
KEGG pathway cdav00790
Class: Metabolism > Metabolism of cofactors and vitamins

Modules complete in this genome
PreQ1 biosynthesis, GTP => 7-Aminomethyl-7-deazaguanine (M00988)
